A KEGG organism pathway
Organism: Lichenihabitans sp. PAMC28606 (Prokaryotes > Bacteria > Alphaproteobacteria > Lichenihabitans)
Genes are placed on KEGG's reference pathway by orthology. The organism may not use every step.

## Reactions
- L-Methionine => S-Adenosyl-L-methionine. Orthophosphate + Diphosphate + S-Adenosyl-L-methionine <=> ATP + L-Methionine + H2O (R00177, EC 2.5.1.6). Catalysed by S-adenosylmethionine synthetase: metK (LGH83_06530).
- cis-beta-D-Glucosyl-2-hydroxycinnamate => cis-2-Hydroxycinnamate. cis-beta-D-Glucosyl-2-hydroxycinnamate + H2O <=> cis-2-Hydroxycinnamate + D-Glucose (R04998, EC 3.2.1.21). Catalysed by beta-glucosidase: LGH83_18790.
- 3-Dehydroshikimate => 3,5-Dehydroshikimate. 3-Dehydroshikimate + NADP+ <=> 3,5-Dehydroshikimate + NADPH + H+ (R12885, EC 1.1.1.25). Catalysed by shikimate dehydrogenase: LGH83_06930.

Name of this pathway: Biosynthesis of various plant secondary metabolites - Lichenihabitans sp. PAMC28606
KEGG pathway liz00999
Class: Metabolism > Biosynthesis of other secondary metabolites
